One subsystem of EMBL GEMs bacterium MS4, a genome-scale metabolic model of bacterium MS4: 5 reactions and 5 genes.
The model file names no subsystems; reactions are grouped by the subsystem or pathway that their identifiers have in BiGG, VMH, KEGG or MetaCyc, so a group may be only a fragment of its pathway.

reaction | equation | compartment | EC | gene rule | PMID
Allantoinase | Allantoin + H2O → Allantoate + H+ | cytosol | 3.5.2.5 | WP_038322799.1 or WP_081928207.1 | -
Nitric oxide reductase (rubredoxin) | 2 H+ + 2 Nitric oxide + 2 Rubredoxin reduced → H2O + Nitrous oxide + 2 Rubredoxin oxidized | cytosol | - | (WP_038322971.1 and WP_038323489.1) or (WP_038322971.1 and WP_081928396.1) | -
Nitrite Reductase (Ubiquinole-8, periplasm) | 3 Ubiquinol-8 [cytosol] + 2 H+ [periplasm] + Nitrite [periplasm] → 3 Ubiquinone-8 [cytosol] + 2 H2O [periplasm] + Ammonium [periplasm] | several | - | - | -
Nitrite Reductase (Menaquinole-8, periplasm) | 3 Menaquinol 8 [cytosol] + 2 H+ [periplasm] + Nitrite [periplasm] → 3 Menaquinone 8 [cytosol] + 2 H2O [periplasm] + Ammonium [periplasm] | several | - | - | -
Ureidoglycolate hydrolase | 2 H+ + H2O + (-)-Ureidoglycolate → CO2 + Glyoxylate + 2 Ammonium | cytosol | 3.5.3.19 | - | -

Subsystem: Nitrogen metabolism